ZNF367: predicted functional interactions
Reactome functional interaction network. Organism: Homo sapiens.

- ZNF367 has a predicted functional interaction (classifier score) with BRCA1 (0.89), BRIP1 (0.95), CDK1 (0.90), E2F7 (0.92), FOXM1 (0.88), MTF1 (0.90), TFAM (0.89), ZNF76 (0.92).